Glycolate biosynthesis in Mesorhizobium temperatum

Class: Organic acid metabolism. Proteins placed by automatic annotation (unreviewed entries).

Sub-pathway: glycolate from 2-phosphoglycolate
Step 1 of 1: phosphoglycolate phosphatase (EC 3.1.3.18). Genes: gph (CIT26_32070, A0A271L9X1), gph (CIT26_13310, A0A271LN13)
  2-phosphoglycolate + H2O = glycolate + phosphate [RHEA:14369]
